Organism: Candidatus Methylomirabilis oxyfera, genome GCA_000091165.1 (Other_Bacteria); 7 of 46 orthologous groups of one pathway present.

- Cas3, CRISPR-Cas type I system-associated endonuclease/helicase Cas3 (COG1203): DAMO_2739 (CBE69812.1, 859 aa)
- Cas2, CRISPR/Cas system-associated endoribonuclease Cas2 (COG1343): DAMO_2734 (CBE69807.1, 96 aa)
- Cas4, CRISPR/Cas system-associated exonuclease Cas4, RecB family (COG1468): DAMO_2735 (CBE69808.1, 545 aa)
- Cas1, CRISPR-Cas system-associated integrase Cas1 (COG1518): DAMO_2735 (CBE69808.1, 545 aa)
- Cas8g1, CRISPR-Cas system type I-G effector complex large subunit Cas8g1 (COG5944): DAMO_2738 (CBE69811.1, 719 aa)
- Csb1gr7, CRISPR-Cas system type I-G effector complex subunit Csb1, RAMP superfamily Cas7 group (COG5945): DAMO_2737 (CBE69810.1, 332 aa)
- Csb5gr5, CRISPR-Cas system type I-G effector complex subunit Csb5, RAMP superfamily Cas5 group (COG5946): DAMO_2736 (CBE69809.1, 541 aa)
Not found in this genome: Csm5 (COG1332), Cmr4 (COG1336), Csm3 (COG1337), Cas10 (COG1353), Cmr1 (COG1367), Csm2 (COG1421), Csx1 (COG1517), Csm4 (COG1567), Cas6 (COG1583), Cmr6 (COG1604), Cas5 (COG1688), Cmr3 (COG1769), Cas7 (COG1857), Cas3 (COG2254), Cmr5 (COG3337), Csa3 (COG3415), Cas9 (COG3513), Cas7 (COG3649), Csm6 (COG4006), Cas4 (COG4343), Cas6a (COG5551), Cas10d (COG5930), Cas12a (COG5931), Cas3f (COG5932), Cas5f (COG5933), Cas6e (COG5934), Cas6f (COG5935), Cas7f (COG5936), Cas8a4 (COG5937), Cas8b1 (COG5938), Cas8b2 (COG5939), Cas8b3 (COG5940), Cas8c (COG5941), Cas8e (COG5942), Cas8f (COG5943), Csc1gr5 (COG5947), Csc2gr7 (COG5948), Cse2gr11 (COG5949), Csx10gr5 (COG5950)

Pathway or system: CRISPR-Cas system.
